# Sulfur relay system - Pectinophora gossypiella (pink bollworm)
KEGG pathway pgw04122
Organism: Pectinophora gossypiella (pink bollworm) (Eukaryotes > Animals > Insects > Lepidoptera)
Derived from the reference map by orthology, which does not show that the pathway is active here.
Class: Genetic Information Processing > Folding, sorting and degradation

[Interactions and regulation (reference wiring, genes placed by orthology)]
- Ctu1 activates Ctu2.
- Nfs1 activates Uba4.
- Urm1 activates Uba4.
- Mocs2B binds Uba4 and 126375346 [MOCS2A].

[Genes]
- Nfs1 (126368994): cysteine desulfurase, mitochondrial [K04487; EC 2.8.1.7]
- Urm1 (126379633): ubiquitin-related modifier 1 [K12161]
- Uba4 (126379443): adenylyltransferase and sulfurtransferase MOCS3 isoform X1 [K11996; EC 2.7.7.80, 2.8.1.11]
- Ctu1 (126367340): cytoplasmic tRNA 2-thiolation protein 1 [K14168; EC 2.7.7.-]
- Ctu2 (126377816): cytoplasmic tRNA 2-thiolation protein 2 [K14169]
- 126375346: molybdopterin synthase sulfur carrier subunit-like [K21232]
- Mocs2B (126375302): molybdopterin synthase catalytic subunit [K03635; EC 2.8.1.12]
